Biosynthesis of various antibiotics - Pectobacterium punjabense
KEGG pathway ppuj00998
Organism: Pectobacterium punjabense (Prokaryotes > Bacteria > Enterobacteria > Pectobacterium)
The steps and any description are KEGG's general ones. This genome's genes are matched to them by orthology.
Class: Metabolism > Biosynthesis of other secondary metabolites

Reactions
- Anthraniloyl-CoA => 2-Methylquinolin-4-ol. Anthraniloyl-CoA + 2 Malonyl-CoA <=> 2-Methylquinolin-4-ol + 3 CO2 + 3 CoA (R12049, EC 2.3.1.-). Catalysed by acyl carrier protein: acpP (E2566_12995).
- Phosphoenolpyruvate <=> 3-Phosphonopyruvate (R00661, EC 5.4.2.9). Catalysed by phosphoenolpyruvate phosphomutase: aepX (E2566_02925).
- 3-Phosphonopyruvate => Phosphonoacetaldehyde. 3-Phosphonopyruvate <=> Phosphonoacetaldehyde + CO2 (R04053, EC 4.1.1.82). Catalysed by phosphonopyruvate decarboxylase: aepY (E2566_02930).
